EMBL GEMs Nocardia carnea NBRC 14403: Cell Envelope Biosynthesis
Organism: Nocardia carnea NBRC 14403
86 reactions and 47 genes.
The model file names no subsystems; reactions are grouped by the subsystem or pathway that their identifiers have in BiGG, VMH, KEGG or MetaCyc, so a group may be only a fragment of its pathway.

- Acetoacetyl-ACP + H+ + Nicotinamide adenine dinucleotide phosphate - reduced <=> (3R)-3-Hydroxyacyl-[acyl-carrier protein] + Nicotinamide adenine dinucleotide phosphate in the cytosol. 3-oxoacyl-[acyl-carrier-protein] reductase (n-C4:0) (EC 1.1.1.100), encoded by ON22_RS13275 or fabG or ON22_RS29710 or WP_033247581.1.
- (3R)-3-Hydroxyacyl-[acyl-carrier protein] => But-2-enoyl-[acyl-carrier protein] + H2O in the cytosol. 3-hydroxyacyl-[acyl-carrier-protein] dehydratase (n-C4:0) (EC 4.2.1.58), no gene assigned.
- But-2-enoyl-[acyl-carrier protein] + H+ + Nicotinamide adenine dinucleotide - reduced => Butyryl-ACP (n-C4:0ACP) + Nicotinamide adenine dinucleotide in the cytosol. Enoyl-[acyl-carrier-protein] reductase (NADH) (n-C4:0) (EC 2.3.1.-), encoded by ON22_RS02265.
- Butyryl-ACP (n-C4:0ACP) + H+ + Malonyl-[acyl-carrier protein] => 3-Oxohexanoyl-[acyl-carrier protein] + Acyl carrier protein + CO2 in the cytosol. 3-oxoacyl-[acyl-carrier-protein] synthase (n-C6:0) (EC 2.3.1.86), no gene assigned.
- 3-Oxohexanoyl-[acyl-carrier protein] + H+ + Nicotinamide adenine dinucleotide phosphate - reduced <=> (R)-3-Hydroxyhexanoyl-[acyl-carrier protein] + Nicotinamide adenine dinucleotide phosphate in the cytosol. 3-oxoacyl-[acyl-carrier-protein] reductase (n-C6:0) (EC 2.3.1.86), encoded by ON22_RS13275 or fabG or ON22_RS29710 or WP_033247581.1.
- (R)-3-Hydroxyhexanoyl-[acyl-carrier protein] => H2O + Trans-Hex-2-enoyl-[acyl-carrier protein] in the cytosol. 3-hydroxyacyl-[acyl-carrier-protein] dehydratase (n-C6:0) (EC 4.2.1.59), no gene assigned.
- H+ + Nicotinamide adenine dinucleotide - reduced + Trans-Hex-2-enoyl-[acyl-carrier protein] => Hexanoyl-ACP (n-C6:0ACP) + Nicotinamide adenine dinucleotide in the cytosol. Enoyl-[acyl-carrier-protein] reductase (NADH) (n-C6:0) (EC 2.3.1.-), encoded by ON22_RS02265.
- H+ + Hexanoyl-ACP (n-C6:0ACP) + Malonyl-[acyl-carrier protein] => 3-Oxooctanoyl-[acyl-carrier protein] + Acyl carrier protein + CO2 in the cytosol. 3-oxoacyl-[acyl-carrier-protein] synthase (n-C8:0) (EC 2.3.1.86), no gene assigned.
- 3-Oxooctanoyl-[acyl-carrier protein] + H+ + Nicotinamide adenine dinucleotide phosphate - reduced <=> (R)-3-Hydroxyoctanoyl-[acyl-carrier protein] + Nicotinamide adenine dinucleotide phosphate in the cytosol. 3-oxoacyl-[acyl-carrier-protein] reductase (n-C8:0) (EC 2.3.1.86), encoded by ON22_RS13275 or fabG or ON22_RS29710 or WP_033247581.1.
- Acyl carrier protein + ATP + Tetradecanoate (n-C14:0) => AMP + Myristoyl-ACP (n-C14:0ACP) + Diphosphate in the cytosol. Acyl-[acyl-carrier-protein] synthetase (n-C14:0) (EC 6.2.1.20), encoded by ON22_RS20805.
- H+ + Malonyl-[acyl-carrier protein] + Myristoyl-ACP (n-C14:0ACP) => 3-Oxohexadecanoyl-[acyl-carrier protein] + Acyl carrier protein + CO2 in the cytosol. 3-oxoacyl-[acyl-carrier-protein] synthase (n-C16:0) (EC 2.3.1.86), no gene assigned.
- 3-Oxohexadecanoyl-[acyl-carrier protein] + H+ + Nicotinamide adenine dinucleotide phosphate - reduced <=> R-3-hydroxypalmitoyl-[acyl-carrier protein] + Nicotinamide adenine dinucleotide phosphate in the cytosol. 3-oxoacyl-[acyl-carrier-protein] reductase (n-C16:0) (EC 2.3.1.86), encoded by ON22_RS13275 or fabG or ON22_RS29710 or WP_033247581.1.
- R-3-hydroxypalmitoyl-[acyl-carrier protein] => H2O + Trans-Hexadec-2-enoyl-[acyl-carrier protein] in the cytosol. 3-hydroxyacyl-[acyl-carrier-protein] dehydratase (n-C16:0) (EC 4.2.1.59), no gene assigned.
- H+ + Nicotinamide adenine dinucleotide - reduced + Trans-Hexadec-2-enoyl-[acyl-carrier protein] => Nicotinamide adenine dinucleotide + Palmitoyl-ACP (n-C16:0ACP) in the cytosol. Enoyl-[acyl-carrier-protein] reductase (NADH) (n-C16:0) (EC 1.3.1.9), encoded by ON22_RS02265.
- Acyl carrier protein + ATP + Tetradecenoate (n-C14:1) => AMP + Diphosphate + Cis-tetradec-7-enoyl-[acyl-carrier protein] (n-C14:1) in the cytosol. Acyl-[acyl-carrier-protein] synthetase  (n-C14:1) (EC 6.2.1.20), encoded by ON22_RS20805.
- H+ + Malonyl-[acyl-carrier protein] + Cis-tetradec-7-enoyl-[acyl-carrier protein] (n-C14:1) => 3-oxo-cis-palm-9-eoyl-[acyl-carrier protein] + Acyl carrier protein + CO2 in the cytosol. 3-oxoacyl-[acyl-carrier-protein] synthase (n-C16:1) (EC 2.3.1.41), no gene assigned.
- 3-oxo-cis-palm-9-eoyl-[acyl-carrier protein] + H+ + Nicotinamide adenine dinucleotide phosphate - reduced => (R)-3-hydroxy-cis-palm-9-eoyl-[acyl-carrier protein] + Nicotinamide adenine dinucleotide phosphate in the cytosol. 3-oxoacyl-[acyl-carrier-protein] reductase (n-C16:1) (EC 1.1.1.100), encoded by ON22_RS13275 or fabG or ON22_RS29710 or WP_033247581.1.
- (R)-3-hydroxy-cis-palm-9-eoyl-[acyl-carrier protein] => H2O + Trans-3-cis-9-palmitoleoyl-[acyl-carrier protein] in the cytosol. 3-hydroxyacyl-[acyl-carrier-protein] dehydratase (n-C16:1) (EC 4.2.1.61), no gene assigned.
- H+ + Nicotinamide adenine dinucleotide - reduced + Trans-3-cis-9-palmitoleoyl-[acyl-carrier protein] => Cis-hexadec-9-enoyl-[acyl-carrier protein] (n-C16:1) + Nicotinamide adenine dinucleotide in the cytosol. Enoyl-[acyl-carrier-protein] reductase (NADH) (n-C16:1) (EC 1.3.1.9), encoded by ON22_RS02265.
- H+ + Cis-hexadec-9-enoyl-[acyl-carrier protein] (n-C16:1) + Malonyl-[acyl-carrier protein] => 3-oxo-cis-vacc-11-enoyl-[acyl-carrier protein] + Acyl carrier protein + CO2 in the cytosol. 3-oxoacyl-[acyl-carrier-protein] synthase (n-C18:1) (EC 2.3.1.179), no gene assigned.
- 3-oxo-cis-vacc-11-enoyl-[acyl-carrier protein] + H+ + Nicotinamide adenine dinucleotide phosphate - reduced => (R)-3-hydroxy-cis-vacc-11-enoyl-[acyl-carrier protein] + Nicotinamide adenine dinucleotide phosphate in the cytosol. 3-oxoacyl-[acyl-carrier-protein] reductase (n-C18:1) (EC 1.1.1.100), encoded by ON22_RS13275 or fabG or ON22_RS29710 or WP_033247581.1.
- (R)-3-hydroxy-cis-vacc-11-enoyl-[acyl-carrier protein] => H2O + Trans-3-cis-11-vacceoyl-[acyl-carrier protein] in the cytosol. 3-hydroxyacyl-[acyl-carrier-protein] dehydratase (n-C18:1) (EC 4.2.1.61), no gene assigned.
- H+ + Nicotinamide adenine dinucleotide - reduced + Trans-3-cis-11-vacceoyl-[acyl-carrier protein] => Nicotinamide adenine dinucleotide + Cis-octadec-11-enoyl-[acyl-carrier protein] (n-C18:1) in the cytosol. Enoyl-[acyl-carrier-protein] reductase (NADH) (n-C18:1) (EC 1.3.1.9), encoded by ON22_RS02265.
- Acyl carrier protein + ATP + Hexadecanoate (n-C16:0) => AMP + Palmitoyl-ACP (n-C16:0ACP) + Diphosphate in the cytosol. Acyl-[acyl-carrier-protein] synthetase  (n-C16:0) (EC 6.2.1.20), encoded by ON22_RS20805.
- Acyl carrier protein + ATP + Hexadecenoate (n-C16:1) => AMP + Cis-hexadec-9-enoyl-[acyl-carrier protein] (n-C16:1) + Diphosphate in the cytosol. Acyl-[acyl-carrier-protein] synthetase  (n-C16:1), encoded by ON22_RS20805.
- Acyl carrier protein + ATP + Octadecenoate (n-C18:1) => AMP + Cis-octadec-11-enoyl-[acyl-carrier protein] (n-C18:1) + Diphosphate in the cytosol. Acyl-[acyl-carrier-protein] synthetase  (n-C18:1), encoded by ON22_RS20805.
- Acyl carrier protein + ATP + Octadecanoate (n-C18:0) => AMP + Octadecanoyl-ACP (n-C18:0ACP) + Diphosphate in the cytosol. Acyl-[acyl-carrier-protein] synthetase  (n-C18:0) (EC 6.2.1.20), encoded by ON22_RS20805.
- Acyl carrier protein + ATP + Dodecanoate (n-C12:0) => AMP + Dodecanoyl-ACP (n-C12:0ACP) + Diphosphate in the cytosol. Acyl-[acyl-carrier-protein] synthetase  (n-C12:0) (EC 6.2.1.), encoded by ON22_RS20805.
- Dodecanoyl-ACP (n-C12:0ACP) + H+ + Malonyl-[acyl-carrier protein] => 3-Oxotetradecanoyl-[acyl-carrier protein] + Acyl carrier protein + CO2 in the cytosol. 3-oxoacyl-[acyl-carrier-protein] synthase (n-C14:0) (EC 2.3.1.86), no gene assigned.
- 3-Oxotetradecanoyl-[acyl-carrier protein] + H+ + Nicotinamide adenine dinucleotide phosphate - reduced <=> (R)-3-Hydroxytetradecanoyl-[acyl-carrier protein] + Nicotinamide adenine dinucleotide phosphate in the cytosol. 3-oxoacyl-[acyl-carrier-protein] reductase (n-C14:0) (EC 2.3.1.86), encoded by ON22_RS13275 or fabG or ON22_RS29710 or WP_033247581.1.
- Acyl carrier protein + ATP + Decanoate (n-C10:0) => AMP + Decanoyl-ACP (n-C10:0ACP) + Diphosphate in the cytosol. Acyl-[acyl-carrier-protein] synthetase  (n-C10:0) (EC 6.2.1.20), encoded by ON22_RS20805.
- Decanoyl-ACP (n-C10:0ACP) + H+ + Malonyl-[acyl-carrier protein] => 3-Oxododecanoyl-[acyl-carrier protein] + Acyl carrier protein + CO2 in the cytosol. 3-oxoacyl-[acyl-carrier-protein] synthase (n-C12:0) (EC 2.3.1.86), no gene assigned.
- 3-Oxododecanoyl-[acyl-carrier protein] + H+ + Nicotinamide adenine dinucleotide phosphate - reduced <=> (R)-3-Hydroxydodecanoyl-[acyl-carrier protein] + Nicotinamide adenine dinucleotide phosphate in the cytosol. 3-oxoacyl-[acyl-carrier-protein] reductase (n-C12:0) (EC 2.3.1.86), encoded by ON22_RS13275 or fabG or ON22_RS29710 or WP_033247581.1.
- Acyl carrier protein + ATP + Octanoate (n-C8:0) => AMP + Octanoyl-ACP (n-C8:0ACP) + Diphosphate in the cytosol. Acyl-[acyl-carrier-protein] synthetase  (n-C8:0) (EC 6.2.1.), encoded by ON22_RS20805.
- H+ + Malonyl-[acyl-carrier protein] + Octanoyl-ACP (n-C8:0ACP) => 3-Oxodecanoyl-[acyl-carrier protein] + Acyl carrier protein + CO2 in the cytosol. 3-oxoacyl-[acyl-carrier-protein] synthase (n-C10:0) (EC 2.3.1.86), no gene assigned.
- 3-Oxodecanoyl-[acyl-carrier protein] + H+ + Nicotinamide adenine dinucleotide phosphate - reduced <=> (R)-3-Hydroxydecanoyl-[acyl-carrier protein] + Nicotinamide adenine dinucleotide phosphate in the cytosol. 3-oxoacyl-[acyl-carrier-protein] reductase (n-C10:0) (EC 2.3.1.86), encoded by ON22_RS13275 or fabG or ON22_RS29710 or WP_033247581.1.
- 2 D-Alanine + ATP <=> ADP + D-Alanyl-D-alanine + H+ + Phosphate in the cytosol. D-alanine-D-alanine ligase (reversible) (EC 6.3.2.4), encoded by ON22_RS17860.
- D-Alanyl-D-alanine + ATP + UDP-N-acetylmuramoyl-L-alanyl-D-gamma-glutamyl-meso-2,6-diaminopimelate => ADP + H+ + Phosphate + UDP-N-acetylmuramoyl-L-alanyl-D-glutamyl-meso-2,6-diaminopimeloyl-D-alanyl-D-alanine in the cytosol. UDP-N-acetylmuramoyl-L-alanyl-D-glutamyl-meso-2,6-diaminopimeloyl-D-alanyl-D-alanine synthetase (EC 6.3.2.10), encoded by ON22_RS09270.
- Undecaprenyl phosphate + UDP-N-acetylmuramoyl-L-alanyl-D-glutamyl-meso-2,6-diaminopimeloyl-D-alanyl-D-alanine => Undecaprenyl-diphospho-N-acetylmuramoyl-L-alanyl-D-glutamyl-meso-2,6-diaminopimeloyl-D-alanyl-D-alanine + UMP in the cytosol. Phospho-N-acetylmuramoyl-pentapeptide-transferase (meso-2,6-diaminopimelate) (EC 2.7.8.13), encoded by mraY.
- UDP-N-acetyl-D-glucosamine + Undecaprenyl-diphospho-N-acetylmuramoyl-L-alanyl-D-glutamyl-meso-2,6-diaminopimeloyl-D-alanyl-D-alanine => H+ + Undecaprenyl-diphospho-N-acetylmuramoyl-(N-acetylglucosamine)-L-ala-D-glu-meso-2,6-diaminopimeloyl-D-ala-D-ala + UDP in the cytosol. UDP-N-acetylglucosamine-N-acetylmuramyl-(pentapeptide)pyrophosphoryl-undecaprenol N-acetylglucosamine transferase (EC 2.4.1.227), encoded by WP_081595442.1.
- Ethanolamine => Acetaldehyde + Ammonium in the cytosol. Ethanolamine ammonia-lyase (EC 4.3.1.7), encoded by ON22_RS16735 and eutC.
- ATP [cytosol] + Coenzyme A [cytosol] + Decanoate (n-C10:0) [periplasm] + H+ [periplasm] => AMP [cytosol] + Decanoyl-CoA (n-C10:0CoA) [cytosol] + H+ [cytosol] + Diphosphate [cytosol]. Fatty-acid-CoA ligase (decanoate transport via vectoral Co-A coupling), encoded by ON22_RS18590 or ON22_RS17640 or ON22_RS21000 or ON22_RS20805 or ON22_RS03660 or ON22_RS29630 or ON22_RS27785 or ON22_RS32005 or ON22_RS29620.
- Decanoyl-CoA (n-C10:0CoA) + H2O => Coenzyme A + Decanoate (n-C10:0) + H+ in the cytosol. Fatty-acid-CoA thioesterase (decanoate) (EC 3.1.2.2), encoded by ON22_RS11585.
- ATP [cytosol] + Coenzyme A [cytosol] + Dodecanoate (n-C12:0) [periplasm] + H+ [periplasm] => AMP [cytosol] + Dodecanoyl-CoA (n-C12:0CoA) [cytosol] + H+ [cytosol] + Diphosphate [cytosol]. Fatty-acid-CoA ligase (dodecanoate transport via vectoral Co-A coupling), encoded by ON22_RS18590 or ON22_RS17640 or ON22_RS21000 or ON22_RS20805 or ON22_RS03660 or ON22_RS29630 or ON22_RS27785 or ON22_RS32005 or ON22_RS29620.
- Dodecanoyl-CoA (n-C12:0CoA) + H2O => Coenzyme A + Dodecanoate (n-C12:0) + H+ in the cytosol. Fatty-acid-CoA thioesterase (dodecanoate) (EC 3.1.2.2), encoded by ON22_RS11585.
- ATP [cytosol] + Coenzyme A [cytosol] + H+ [periplasm] + Tetradecanoate (n-C14:0) [periplasm] => AMP [cytosol] + H+ [cytosol] + Diphosphate [cytosol] + Tetradecanoyl-CoA (n-C14:0CoA) [cytosol]. Fatty-acid-CoA ligase (tetradecanoate transport via vectoral Co-A coupling), encoded by ON22_RS18590 or ON22_RS17640 or ON22_RS21000 or ON22_RS20805 or ON22_RS03660 or ON22_RS29630 or ON22_RS27785 or ON22_RS32005 or ON22_RS29620.
- H2O + Tetradecanoyl-CoA (n-C14:0CoA) => Coenzyme A + H+ + Tetradecanoate (n-C14:0) in the cytosol. Fatty-acid-CoA thioesterase (tetradecanoate) (EC 3.1.2.2), encoded by ON22_RS11585 or WP_033245463.1.
- ATP [cytosol] + Coenzyme A [cytosol] + H+ [periplasm] + Tetradecenoate (n-C14:1) [periplasm] => AMP [cytosol] + H+ [cytosol] + Diphosphate [cytosol] + Tetradecenoyl-CoA (n-C14:1CoA) [cytosol]. Fatty-acid-CoA ligase (tetradecenoate transport via vectoral Co-A coupling), encoded by ON22_RS18590 or ON22_RS20805 or ON22_RS03660 or ON22_RS29630 or ON22_RS27785 or ON22_RS32005 or ON22_RS29620.
- H2O + Tetradecenoyl-CoA (n-C14:1CoA) => Coenzyme A + H+ + Tetradecenoate (n-C14:1) in the cytosol. Fatty-acid-CoA thioesterase (tetradecenoate), encoded by ON22_RS11585.
- ATP [cytosol] + Coenzyme A [cytosol] + H+ [periplasm] + Hexadecanoate (n-C16:0) [periplasm] => AMP [cytosol] + H+ [cytosol] + Palmitoyl-CoA (n-C16:0CoA) [cytosol] + Diphosphate [cytosol]. Fatty-acid-CoA ligase (hexadecanoate transport via vectoral Co-A coupling), encoded by ON22_RS18590 or ON22_RS17640 or ON22_RS21000 or ON22_RS20805 or ON22_RS03660 or ON22_RS29630 or ON22_RS27785 or ON22_RS32005 or ON22_RS29620.
- H2O + Palmitoyl-CoA (n-C16:0CoA) => Coenzyme A + H+ + Hexadecanoate (n-C16:0) in the cytosol. Fatty-acid-CoA thioesterase (hexadecanoate) (EC 3.1.2.22), encoded by ON22_RS11585 or WP_033245463.1.
- ATP [cytosol] + Coenzyme A [cytosol] + H+ [periplasm] + Hexadecenoate (n-C16:1) [periplasm] => AMP [cytosol] + H+ [cytosol] + Hexadecenoyl-CoA (n-C16:1CoA) [cytosol] + Diphosphate [cytosol]. Fatty-acid-CoA ligase (hexadecenoate transport via vectoral Co-A coupling), encoded by ON22_RS18590 or ON22_RS20805 or ON22_RS03660 or ON22_RS29630 or ON22_RS27785 or ON22_RS32005 or ON22_RS29620.
- H2O + Hexadecenoyl-CoA (n-C16:1CoA) => Coenzyme A + H+ + Hexadecenoate (n-C16:1) in the cytosol. Fatty-acid-CoA thioesterase (hexadecenoate), encoded by ON22_RS11585.
- ATP [cytosol] + Coenzyme A [cytosol] + H+ [periplasm] + Octadecanoate (n-C18:0) [periplasm] => AMP [cytosol] + H+ [cytosol] + Diphosphate [cytosol] + Stearoyl-CoA (n-C18:0CoA) [cytosol]. Fatty-acid-CoA ligase (octadecanoate transport via vectoral Co-A coupling), encoded by ON22_RS18590 or ON22_RS20805 or ON22_RS03660 or ON22_RS29630 or ON22_RS27785 or ON22_RS32005 or ON22_RS29620.
- H2O + Stearoyl-CoA (n-C18:0CoA) => Coenzyme A + H+ + Octadecanoate (n-C18:0) in the cytosol. Fatty-acid-CoA thioesterase (octadecanoate) (EC 3.1.2.2), encoded by ON22_RS11585 or WP_033245463.1.
- ATP [cytosol] + Coenzyme A [cytosol] + H+ [periplasm] + Octadecenoate (n-C18:1) [periplasm] => AMP [cytosol] + H+ [cytosol] + Octadecenoyl-CoA (n-C18:1CoA) [cytosol] + Diphosphate [cytosol]. Fatty-acid-CoA ligase (octadecenoate transport via vectoral Co-A coupling), encoded by ON22_RS18590 or ON22_RS20805 or ON22_RS03660 or ON22_RS29630 or ON22_RS27785 or ON22_RS32005 or ON22_RS29620.
- H2O + Octadecenoyl-CoA (n-C18:1CoA) => Coenzyme A + H+ + Octadecenoate (n-C18:1) in the cytosol. Fatty-acid-CoA thioesterase (octadecenoate), encoded by ON22_RS11585.
- ATP [cytosol] + Coenzyme A [cytosol] + H+ [periplasm] + Hexanoate (n-C6:0) [periplasm] => AMP [cytosol] + H+ [cytosol] + Hexanoyl-CoA (n-C6:0CoA) [cytosol] + Diphosphate [cytosol]. Fatty-acid-CoA ligase (hexanoate transport via vectoral Co-A coupling), encoded by ON22_RS18590 or ON22_RS17640 or ON22_RS21000 or ON22_RS20805 or ON22_RS03660 or ON22_RS29630 or ON22_RS27785 or ON22_RS32005 or ON22_RS29620.
- H2O + Hexanoyl-CoA (n-C6:0CoA) => Coenzyme A + H+ + Hexanoate (n-C6:0) in the cytosol. Fatty-acid-CoA thioesterase (hexanoate), encoded by ON22_RS11585.
- ATP [cytosol] + Coenzyme A [cytosol] + H+ [periplasm] + Octanoate (n-C8:0) [periplasm] => AMP [cytosol] + H+ [cytosol] + Octanoyl-CoA (n-C8:0CoA) [cytosol] + Diphosphate [cytosol]. Fatty-acid-CoA ligase (octanoate transport via vectoral Co-A coupling), encoded by ON22_RS18590 or ON22_RS17640 or ON22_RS21000 or ON22_RS20805 or ON22_RS03660 or ON22_RS29630 or ON22_RS27785 or ON22_RS32005 or ON22_RS29620.
- H2O + Octanoyl-CoA (n-C8:0CoA) => Coenzyme A + H+ + Octanoate (n-C8:0) in the cytosol. Fatty-acid-CoA thioesterase (octanoate), encoded by ON22_RS11585.
- Acetyl-CoA + D-Glucosamine 1-phosphate => N-Acetyl-D-glucosamine 1-phosphate + Coenzyme A + H+ in the cytosol. Glucosamine-1-phosphate N-acetyltransferase (EC 2.3.1.157), encoded by glmU.
- N-Acetyl-D-glucosamine 1-phosphate + H+ + UTP => Diphosphate + UDP-N-acetyl-D-glucosamine in the cytosol. UDP-N-acetylglucosamine diphosphorylase (EC 2.7.7.23), encoded by glmU.
- Phosphoenolpyruvate + UDP-N-acetyl-D-glucosamine => Phosphate + UDP-N-acetyl-3-O-(1-carboxyvinyl)-D-glucosamine in the cytosol. UDP-N-acetylglucosamine 1-carboxyvinyltransferase (EC 2.5.1.7), encoded by murA.
- H+ + Nicotinamide adenine dinucleotide phosphate - reduced + UDP-N-acetyl-3-O-(1-carboxyvinyl)-D-glucosamine => Nicotinamide adenine dinucleotide phosphate + UDP-N-acetylmuramate in the cytosol. UDP-N-acetylenolpyruvoylglucosamine reductase (EC 1.3.1.98), encoded by ON22_RS23980.
- L-Alanine + ATP + UDP-N-acetylmuramate => ADP + H+ + Phosphate + UDP-N-acetylmuramoyl-L-alanine in the cytosol. UDP-N-acetylmuramoyl-L-alanine synthetase (EC 6.3.2.8), encoded by WP_081595443.1.
- ATP + D-Glutamate + UDP-N-acetylmuramoyl-L-alanine => ADP + H+ + Phosphate + UDP-N-acetylmuramoyl-L-alanyl-D-glutamate in the cytosol. UDP-N-acetylmuramoyl-L-alanyl-D-glutamate synthetase (EC 6.3.2.9), encoded by murD.
- Meso-2,6-Diaminoheptanedioate + ATP + UDP-N-acetylmuramoyl-L-alanyl-D-glutamate => ADP + H+ + Phosphate + UDP-N-acetylmuramoyl-L-alanyl-D-gamma-glutamyl-meso-2,6-diaminopimelate in the cytosol. UDP-N-acetylmuramoyl-L-alanyl-D-glutamyl-meso-2,6-diaminopimelate synthetase (EC 6.3.2.13), encoded by ON22_RS01130 or ON22_RS09265.
- CTP + D-Glucose 1-phosphate + H+ <=> Diphosphate + CDP-glucose in the cytosol. Alpha-D-glucose cytidylyltransferase (EC 2.7.7.33), no gene assigned.
- CDP-glucose => H2O + CDP-4-dehydro-6-deoxy-D-glucose in the cytosol. CDP glucose 4 6 dehydratase (EC 4.2.1.45), no gene assigned.
- H+ + Nicotinamide adenine dinucleotide - reduced + CDP-4-dehydro-6-deoxy-D-glucose => H2O + Nicotinamide adenine dinucleotide + CDP-4-dehydro-3-6-dideoxy-D-glucose in the cytosol. CDP 4 dehydro 6 deoxyglucose reductase, no gene assigned.
- H+ + Nicotinamide adenine dinucleotide - reduced + CDP-4-dehydro-3-6-dideoxy-D-glucose => Nicotinamide adenine dinucleotide + CDP-abequose in the cytosol. CDP abequose synthase, no gene assigned.
- DTTP + D-Glucose 1-phosphate + H+ => DTDPglucose + Diphosphate in the cytosol. Glucose-1-phosphate thymidylyltransferase (EC 2.7.7.24), encoded by rfbA.
- DTDPglucose => DTDP-4-dehydro-6-deoxy-D-glucose + H2O in the cytosol. DTDPglucose 4,6-dehydratase (EC 4.2.1.46), encoded by rfbB or ON22_RS28810 or wzt or WP_081596038.1.
- DTDP-4-dehydro-6-deoxy-D-glucose => DTDP-4-dehydro-6-deoxy-L-mannose in the cytosol. DTDP-4-dehydrorhamnose 3,5-epimerase (EC 5.1.3.13), encoded by ON22_RS00725.
- DTDP-4-dehydro-6-deoxy-L-mannose + H+ + Nicotinamide adenine dinucleotide phosphate - reduced => DTDP-L-rhamnose + Nicotinamide adenine dinucleotide phosphate in the cytosol. DTDP-4-dehydrorhamnose reductase (EC 1.1.1.133), encoded by WP_033243616.1.
- D-Glucose 1-phosphate + H+ + UTP => Diphosphate + UDPglucose in the cytosol. UTP-glucose-1-phosphate uridylyltransferase (irreversible) (EC 2.7.7.9), encoded by ON22_RS09365 or ON22_RS22280.
- H2O + 2 Nicotinamide adenine dinucleotide + UDPglucose => 3 H+ + 2 Nicotinamide adenine dinucleotide - reduced + UDP-D-glucuronate in the cytosol. UDPglucose 6-dehydrogenase (EC 1.1.1.22), encoded by ON22_RS33200 or ON22_RS25445.
- D-Fructose 6-phosphate + L-Glutamine => D-Glucosamine 6-phosphate + L-Glutamate in the cytosol. Glutamine-fructose-6-phosphate transaminase (EC 2.6.1.16), encoded by glmS.
- D-Glucosamine 1-phosphate <=> D-Glucosamine 6-phosphate in the cytosol. Phosphoglucosamine mutase (EC 5.4.2.10), no gene assigned.
- D-Glutamate <=> L-Glutamate in the cytosol. Glutamate racemase (EC 5.1.1.3), encoded by ON22_RS22780.
- H2O + 1D-myo-Inositol 1-phosphate => Myo-Inositol + Phosphate in the cytosol. Myo-inositol 1-phosphatase (EC 3.1.3.25), encoded by ON22_RS29985 or hisN or ON22_RS09800.
- Acetyl-CoA + Undecaprenyl diphosphate galactose-rhamnose-mannose-abequose => Coenzyme A + Undecaprenyl diphosphate galactose-rhamnose-mannose-abequose-acetyl in the cytosol. O-antigen Acetyl-Transferase, no gene assigned.
- H2O + Undecaprenyl diphosphate => H+ + Phosphate + Undecaprenyl phosphate in the cytosol. Undecaprenyl-diphosphatase, encoded by ON22_RS12545.
- GDP-D-mannose + H2O => GMP + 2 H+ + D-Mannose 1-phosphate in the cytosol. GDP-mannose phyrophosphatase (EC 3.6.1.21), no gene assigned.
- GDP + H+ + D-Mannose 1-phosphate => GDP-D-mannose + Phosphate in the cytosol. Mannose-1-phosphate guanylyltransferase (GDP) (EC 2.7.7.22), encoded by manB.